One subsystem of EMBL GEMs Microvirga flocculans ATCC BAA 817, a genome-scale metabolic model of Microvirga flocculans ATCC BAA 817: 5 reactions and 7 genes.
The model file names no subsystems; reactions are grouped by the subsystem or pathway that their identifiers have in BiGG, VMH, KEGG or MetaCyc, so a group may be only a fragment of its pathway.

1. 4 hydroxybenzoate NADPHoxygen oxidoreductase  3 hydroxylating, EC 1.14.13.33
   4-Hydroxybenzoate + H+ + NADPH + O2 -> H2O + NADP+ + 3,4-Dihydroxybenzoate  (cytosol)
   Genes: WP_027315961.1

2. Protocatechuate 3 4 dioxygenase, EC 1.13.11.3
   O2 + 3,4-Dihydroxybenzoate -> 2 H+ + Cis,cis-Butadiene-1,2,4-tricarboxylate  (cytosol)
   Genes: WP_027315955.1 and WP_027315956.1

3. MUCCY kt, EC 5.5.1.2
   H+ + Cis,cis-Butadiene-1,2,4-tricarboxylate -> 4-Carboxymuconolactone  (cytosol)
   Genes: WP_027315960.1

4. 4CMLCL kt, EC 4.1.1.44
   H+ + 4-Carboxymuconolactone -> CO2 + 5-Oxo-4,5-dihydrofuran-2-acetate  (cytosol)
   Genes: WP_027315954.1

5. 3-oxoadipate enol-lactone hydrolase, EC 3.1.1.24
   H2O + 5-Oxo-4,5-dihydrofuran-2-acetate -> H+ + 3-Oxoadipate  (cytosol)
   Genes: WP_027315953.1 or WP_051435317.1

Subsystem: Aromatic Compounds Degradation, B Ketoadipate pathway